Akkermansia muciniphila EB-AMDK-34
==================================

Carbohydrate-active enzymes of this genome, by CAZy family (locus or protein name [GenBank protein]).
Taxonomy ID: 239935
Lineage: cellular organisms; Bacteria; Pseudomonadati; PVC group; Verrucomicrobiota; Verrucomicrobiia; Verrucomicrobiales; Akkermansiaceae; Akkermansia
Glycoside Hydrolases (GH) in 59 proteins; GlycosylTransferases (GT) in 50 proteins; Polysaccharide Lyases (PL) in 1 proteins; Carbohydrate Esterases (CE) in 4 proteins; Carbohydrate-Binding Modules (CBM) in 7 proteins

GH2
  C5O13_08965 [QHV23997.1]
  C5O13_04675 [QHV23244.1]
  C5O13_01870 [QHV22742.1]
  C5O13_03085 [QHV24505.1]
  C5O13_08960 [QHV23996.1]
  C5O13_08955 [QHV23995.1]
GH3
  C5O13_11290 [QHV24403.1]
GH13
  C5O13_09435 [QHV24078.1]
  C5O13_09740 [QHV24130.1]
  C5O13_08840 [QHV23975.1]
GH16
  C5O13_04155 [QHV23155.1]
  C5O13_11285 [QHV24402.1]
GH20
  C5O13_11540 [QHV24446.1]
  C5O13_09760 [QHV24134.1]
  C5O13_10765 [QHV24309.1]
  C5O13_05830 [QHV23441.1]
  C5O13_10770 [QHV24636.1]
  C5O13_10300 [QHV24231.1]
  C5O13_04975 [QHV23296.1]
  C5O13_11455 [QHV24431.1]
  C5O13_08975 [QHV23998.1]
  C5O13_02220 [QHV24494.1]
  C5O13_02355 [QHV22833.1]
GH27
  C5O13_06685 [QHV23592.1]
GH29
  C5O13_02335 [QHV22829.1]
  C5O13_06645 [QHV23586.1]
  C5O13_04825 (fragment) [QHV23267.1]
  C5O13_00045 [QHV22421.1]
GH29+CBM32
  C5O13_04830 (fragment) [QHV23268.1]
GH31
  C5O13_10045 [QHV24186.1]
GH31+CBM32
  C5O13_05670 [QHV23416.1]
GH33
  C5O13_03520 [QHV23045.1]
  C5O13_09875 [QHV24156.1]
GH35
  C5O13_04405 [QHV23200.1]
GH35+CBM32
  C5O13_09090 [QHV24018.1]
GH36
  C5O13_04895 [QHV23280.1]
  C5O13_01415 [QHV22670.1]
  C5O13_02970 [QHV22949.1]
GH43
  C5O13_04020 [QHV23133.1]
GH57
  C5O13_10035 [QHV24184.1]
GH63
  C5O13_07095 [QHV23660.1]
GH77
  C5O13_08755 [QHV23958.1]
GH84
  C5O13_02415 (fragment) [QHV22845.1]
  C5O13_00345 [QHV22471.1]
GH89
  C5O13_06885 [QHV23626.1]
  C5O13_00385 [QHV22477.1]
GH95
  C5O13_01270 [QHV22642.1]
  C5O13_06290 [QHV23524.1]
GH97
  C5O13_07700 (fragment) [QHV23770.1]
GH105
  C5O13_04950 [QHV23291.1]
GH109
  C5O13_05255 [QHV23344.1]
  C5O13_00085 [QHV22428.1]
GH110
  C5O13_07950 [QHV23812.1]
GH115
  C5O13_08360 (fragment) [QHV23889.1]
  C5O13_08365 (fragment) [QHV23890.1]
GH177
  C5O13_06835 [QHV23621.1]
GH181
  C5O13_08375 [QHV23891.1]
GT2
  C5O13_11165 [QHV24380.1]
  C5O13_09510 [QHV24090.1]
  C5O13_08545 [QHV23919.1]
  C5O13_05355 [QHV23364.1]
  C5O13_04330 [QHV23187.1]
  C5O13_11235 [QHV24394.1]
  C5O13_03570 [QHV23053.1]
  C5O13_05380 [QHV23369.1]
  C5O13_05365 [QHV23366.1]
  C5O13_11155 [QHV24378.1]
  C5O13_02875 [QHV22933.1]
  C5O13_11175 [QHV24382.1]
  C5O13_08550 [QHV23920.1]
  C5O13_11220 [QHV24391.1]
  C5O13_04315 [QHV23185.1]
  C5O13_03565 [QHV23052.1]
  C5O13_06035 [QHV23480.1]
GT4
  C5O13_11190 [QHV24385.1]
  C5O13_06070 [QHV23486.1]
  C5O13_11210 [QHV24389.1]
  C5O13_04340 [QHV23189.1]
  C5O13_11215 [QHV24390.1]
  C5O13_11185 [QHV24384.1]
  C5O13_02580 [QHV22876.1]
  C5O13_10040 [QHV24185.1]
GT8
  C5O13_03575 [QHV23054.1]
  C5O13_05345 [QHV23362.1]
  C5O13_04310 [QHV23184.1]
GT9
  C5O13_04320 [QHV23186.1]
GT10
  C5O13_04345 [QHV23190.1]
GT11
  C5O13_05360 [QHV23365.1]
  C5O13_06395 [QHV23540.1]
GT19
  C5O13_10955 [QHV24344.1]
GT26
  C5O13_05030 [QHV23303.1]
GT28
  C5O13_05515 [QHV23392.1]
  C5O13_03790 (MurG) [QHV23091.1]
GT30
  C5O13_02750 [QHV22909.1]
GT32
  C5O13_06400 [QHV23541.1]
GT35
  C5O13_01525 [QHV22686.1]
GT51
  C5O13_06995 [QHV23645.1]
  C5O13_11380 [QHV24417.1]
  C5O13_01200 [QHV22628.1]
GT101
  C5O13_11170 [QHV24381.1]
GT119
  C5O13_03785 [QHV23090.1]
GTnc
  C5O13_04195 [QHV23163.1]
  C5O13_04355 [QHV23192.1]
  C5O13_06390 [QHV23539.1]
  C5O13_03590 [QHV23057.1]
  C5O13_11195 [QHV24386.1]
  C5O13_03595 [QHV23058.1]
PL38
  C5O13_04445 [QHV23204.1]
CE4
  C5O13_08140 [QHV23848.1]
CE9
  C5O13_05395 (NagA) [QHV23372.1]
CE11
  C5O13_10270 [QHV24225.1]
CE20
  C5O13_02645 [QHV22889.1]
CBM32+GH123
  C5O13_04580 [QHV23228.1]
CBM50
  C5O13_04660 [QHV23242.1]
CBM51
  C5O13_07810 [QHV23789.1]
CBM51+GH110
  C5O13_02780 [QHV22915.1]